N(7)-methylguanine-tRNA biosynthesis in Bombella intestini

Class: tRNA modification. Proteins placed by automatic annotation (unreviewed entries).

Member: tRNA (guanine(46)-N(7))-methyltransferase (EC 2.1.1.33). Genes: trmB (AL01_08295, A0A1S8GNR2)
  guanosine(46) in tRNA + S-adenosyl-L-methionine = N(7)-methylguanosine(46) in tRNA + S-adenosyl-L-homocysteine [RHEA:42708]
